Organism: Bathycoccus prasinos
Source: PlantRegMap
Method: promoter scan with the factor's binding motif, no further support

Genes with the motif in their promoter (550):
atp4, atp6, atp8, Bathy01g00340, Bathy01g00500, Bathy01g00610, Bathy01g00620, Bathy01g00630, Bathy01g00850, Bathy01g00980, Bathy01g01170, Bathy01g01180, Bathy01g01330, Bathy01g01650, Bathy01g02130, Bathy01g02400, Bathy01g02410, Bathy01g02470, Bathy01g02540, Bathy01g02550, Bathy01g02680, Bathy01g02690, Bathy01g02700, Bathy01g03160, Bathy01g03210,
Bathy01g03220, Bathy01g03280, Bathy01g03340, Bathy01g03350, Bathy01g03500, Bathy01g03590, Bathy01g03640, Bathy01g03660, Bathy01g03730, Bathy01g03740, Bathy01g03860, Bathy01g03920, Bathy01g03990, Bathy01g04200, Bathy01g04680, Bathy01g04690, Bathy01g04790, Bathy01g04800, Bathy01g04890, Bathy01g04900, Bathy01g05330, Bathy01g05340, Bathy01g05460, Bathy01g05510, Bathy01g05610,
Bathy01g05630, Bathy01g05680, Bathy01g05740, Bathy01g05810, Bathy01g05870, Bathy01g05880, Bathy01g05940, Bathy01g06110, Bathy01g06140, Bathy01g06150, Bathy01g06760, Bathy01g06840, Bathy02g00040, Bathy02g00050, Bathy02g00210, Bathy02g00270, Bathy02g00640, Bathy02g00880, Bathy02g00890, Bathy02g01190, Bathy02g01200, Bathy02g01210, Bathy02g01470, Bathy02g01660, Bathy02g01960,
Bathy02g02250, Bathy02g02260, Bathy02g02380, Bathy02g02440, Bathy02g02450, Bathy02g02550, Bathy02g02580, Bathy02g02590, Bathy02g02680, Bathy02g03240, Bathy02g03260, Bathy02g03610, Bathy02g04270, Bathy02g04410, Bathy02g04840, Bathy02g04900, Bathy02g05200, Bathy03g00270, Bathy03g00310, Bathy03g00870, Bathy03g01080, Bathy03g01230, Bathy03g01240, Bathy03g01900, Bathy03g01910,
Bathy03g01920, Bathy03g02000, Bathy03g02120, Bathy03g02210, Bathy03g02220, Bathy03g02230, Bathy03g02300, Bathy03g02350, Bathy03g02420, Bathy03g02610, Bathy03g02690, Bathy03g02860, Bathy03g03240, Bathy03g03280, Bathy03g03290, Bathy03g03380, Bathy03g03630, Bathy03g03930, Bathy03g04260, Bathy03g04430, Bathy03g05190, Bathy03g05450, Bathy03g05460, Bathy04g00440, Bathy04g00450,
Bathy04g01000, Bathy04g01090, Bathy04g01110, Bathy04g01400, Bathy04g01690, Bathy04g02460, Bathy04g02470, Bathy04g02720, Bathy04g02780, Bathy04g03250, Bathy04g03320, Bathy04g03370, Bathy04g03460, Bathy04g03710, Bathy04g03790, Bathy04g03970, Bathy04g04240, Bathy04g04250, Bathy04g04320, Bathy04g04330, Bathy04g04350, Bathy04g04540, Bathy04g04590, Bathy04g04600, Bathy04g04730,
Bathy04g04740, Bathy04g04770, Bathy04g04960, Bathy04g04970, Bathy04g05010, Bathy04g05060, Bathy05g00150, Bathy05g00290, Bathy05g00300, Bathy05g00330, Bathy05g00340, Bathy05g00430, Bathy05g00440, Bathy05g00700, Bathy05g00710, Bathy05g00750, Bathy05g00800, Bathy05g00830, Bathy05g00860, Bathy05g00990, Bathy05g01030, Bathy05g01330, Bathy05g01490, Bathy05g01650, Bathy05g01790,
Bathy05g01980, Bathy05g02420, Bathy05g02460, Bathy05g02580, Bathy05g02590, Bathy05g02600, Bathy05g02830, Bathy05g03730, Bathy05g03830, Bathy05g03840, Bathy05g03850, Bathy05g04000, Bathy05g04130, Bathy05g04140, Bathy05g04190, Bathy05g04200, Bathy05g04220, Bathy05g04460, Bathy05g04520, Bathy05g04530, Bathy05g04580, Bathy05g05190, Bathy05g05200, Bathy06g00040, Bathy06g00240,
Bathy06g00250, Bathy06g00290, Bathy06g00730, Bathy06g01060, Bathy06g01140, Bathy06g01150, Bathy06g01600, Bathy06g01620, Bathy06g02000, Bathy06g02010, Bathy06g02020, Bathy06g02030, Bathy06g02350, Bathy06g02360, Bathy06g02450, Bathy06g02470, Bathy06g02490, Bathy06g02550, Bathy06g02560, Bathy06g02760, Bathy06g02790, Bathy06g02800, Bathy06g03220, Bathy06g03230, Bathy06g03240,
Bathy06g03270, Bathy06g03340, Bathy06g03530, Bathy06g03810, Bathy06g03910, Bathy06g03920, Bathy06g04270, Bathy06g04280, Bathy06g04460, Bathy06g04700, Bathy06g04860, Bathy06g05030, Bathy07g00370, Bathy07g00480, Bathy07g01030, Bathy07g01230, Bathy07g01560, Bathy07g01570, Bathy07g01640, Bathy07g01650, Bathy07g01910, Bathy07g02180, Bathy07g02880, Bathy07g03060, Bathy07g03210,
Bathy07g03220, Bathy07g03400, Bathy07g03410, Bathy07g03580, Bathy07g03590, Bathy07g03680, Bathy07g03690, Bathy07g03910, Bathy07g03920, Bathy07g03970, Bathy07g04070, Bathy07g04080, Bathy07g04450, Bathy07g04600, Bathy07g04710, Bathy08g00090, Bathy08g00100, Bathy08g00240, Bathy08g00390, Bathy08g00400, Bathy08g00510, Bathy08g00590, Bathy08g00700, Bathy08g01010, Bathy08g01070,
Bathy08g01080, Bathy08g01180, Bathy08g01690, Bathy08g02000, Bathy08g02440, Bathy08g02660, Bathy08g02950, Bathy08g02960, Bathy08g03180, Bathy08g03300, Bathy08g03700, Bathy08g03730, Bathy08g03740, Bathy08g04440, Bathy08g04450, Bathy08g04460, Bathy08g04470, Bathy08g04490, Bathy08g04680, Bathy08g04840, Bathy09g00170, Bathy09g00370, Bathy09g00600, Bathy09g00820, Bathy09g00880,
Bathy09g00910, Bathy09g00920, Bathy09g01000, Bathy09g01200, Bathy09g01630, Bathy09g01640, Bathy09g01850, Bathy09g01860, Bathy09g02680, Bathy09g02720, Bathy09g02980, Bathy09g03190, Bathy09g03300, Bathy09g03310, Bathy09g03340, Bathy09g03420, Bathy09g03650, Bathy09g03790, Bathy09g04090, Bathy09g04390, Bathy10g00280, Bathy10g00290, Bathy10g00380, Bathy10g00500, Bathy10g00870,
Bathy10g00880, Bathy10g01160, Bathy10g01540, Bathy10g01550, Bathy10g01730, Bathy10g01740, Bathy10g01780, Bathy10g01900, Bathy10g01930, Bathy10g01940, Bathy10g01960, Bathy10g01970, Bathy10g02210, Bathy10g02620, Bathy10g02630, Bathy10g03240, Bathy10g03250, Bathy10g03470, Bathy10g03530, Bathy10g03610, Bathy10g03620, Bathy10g03870, Bathy10g03880, Bathy10g04030, Bathy10g04090,
Bathy10g04120, Bathy10g04130, Bathy11g00110, Bathy11g00230, Bathy11g00280, Bathy11g00520, Bathy11g00850, Bathy11g00860, Bathy11g00870, Bathy11g01010, Bathy11g01020, Bathy11g01070, Bathy11g01080, Bathy11g01110, Bathy11g01220, Bathy11g02020, Bathy11g02070, Bathy11g02280, Bathy11g02350, Bathy11g02630, Bathy11g02640, Bathy11g02660, Bathy11g02760, Bathy11g02770, Bathy11g02780,
Bathy11g02900, Bathy11g02940, Bathy11g03130, Bathy11g03150, Bathy11g03190, Bathy11g03200, Bathy11g03280, Bathy11g03440, Bathy11g03510, Bathy11g03530, Bathy12g00250, Bathy12g00340, Bathy12g00440, Bathy12g00660, Bathy12g00670, Bathy12g00680, Bathy12g00690, Bathy12g00830, Bathy12g00840, Bathy12g00940, Bathy12g01240, Bathy12g01250, Bathy12g01860, Bathy12g01870, Bathy12g02010,
Bathy12g02240, Bathy12g02330, Bathy12g02360, Bathy12g02370, Bathy12g02430, Bathy12g02520, Bathy12g02570, Bathy12g02580, Bathy12g02920, Bathy12g03050, Bathy13g00150, Bathy13g00160, Bathy13g00520, Bathy13g00530, Bathy13g00550, Bathy13g00640, Bathy13g00670, Bathy13g00680, Bathy13g00820, Bathy13g01290, Bathy13g01590, Bathy13g01600, Bathy13g01750, Bathy13g01760, Bathy13g01910,
Bathy13g01940, Bathy13g02220, Bathy13g02770, Bathy13g02900, Bathy14g00100, Bathy14g00190, Bathy14g00230, Bathy14g00240, Bathy14g00480, Bathy14g00780, Bathy14g01030, Bathy14g01090, Bathy14g01250, Bathy14g01340, Bathy14g01420, Bathy14g01970, Bathy14g02200, Bathy14g02260, Bathy14g02310, Bathy14g02420, Bathy14g02560, Bathy14g02700, Bathy14g02840, Bathy14g02850, Bathy14g02880,
Bathy14g02920, Bathy14g02930, Bathy14g02950, Bathy14g03300, Bathy14g03310, Bathy15g00100, Bathy15g00110, Bathy15g00240, Bathy15g00250, Bathy15g00630, Bathy15g00790, Bathy15g00800, Bathy15g01030, Bathy15g01050, Bathy15g01060, Bathy15g01090, Bathy15g01170, Bathy15g01190, Bathy15g01290, Bathy15g01740, Bathy15g01760, Bathy15g01770, Bathy15g01810, Bathy15g02190, Bathy15g02200,
Bathy15g02450, Bathy15g02460, Bathy15g02480, Bathy15g02520, Bathy15g02630, Bathy16g00070, Bathy16g00400, Bathy16g00410, Bathy16g00640, Bathy16g00660, Bathy16g00700, Bathy16g00860, Bathy16g00950, Bathy16g00960, Bathy16g01380, Bathy16g01690, Bathy16g01700, Bathy16g01720, Bathy16g01890, Bathy16g02200, Bathy16g02210, Bathy16g02220, Bathy17g00270, Bathy17g00610, Bathy17g00660,
Bathy17g01190, Bathy17g01530, Bathy17g01620, Bathy17g01720, Bathy17g01730, Bathy17g01810, Bathy17g01930, Bathy17g02240, Bathy17g02260, Bathy17g02270, Bathy18g00560, Bathy18g00570, Bathy18g00610, Bathy18g00700, Bathy18g00740, Bathy18g00750, Bathy18g00780, Bathy18g01130, Bathy18g01140, Bathy18g01360, Bathy19g00150, Bathy19g00370, Bathy19g00430, Bathy19g00580, Bathy19g00590,
Bathy19g00610, Bathy42g00010, Bathy42g00030, Bathy42g00060, Bathy42g00090, BathyCg00313, BathyMg00127, BathyMg00263, BathyMg00264, Caf1, COPG, eIF4E, InfA, nad6, nad9, PetB, PsbC, RLP24, Rpl2, Rpl23, RpoC2, Rps13, Rps19, Rps3, UTP6

Regulon: Bathy11g02210 targets
Product: hypothetical protein
